7,8-dihydroneopterin triphosphate biosynthesis in Acer yangbiense

Class: Cofactor biosynthesis. Proteins placed by automatic annotation (unreviewed entries).

Other members. Genes: EZV62_019406 (A0A5C7HAT5)
